MapMan bin: Amino acid metabolism > biosynthesis > glutamate family > glutamate-derived amino acids > ornithine > N-acetylglutamate-5-phosphate reductase
Species: Tripterygium wilfordii
Database: MapMan bin assignment (PLAZA 5.0)
Identifier: 4.1.1.1.1.3
Parent bin: Amino acid metabolism > biosynthesis > glutamate family > glutamate-derived amino acids > ornithine

Genes assigned to this bin (1):
- TWI79G1184
